Organism: Helianthus annuus
Source: MapMan bin assignment (PLAZA 5.0)

Genes assigned to this bin (2):
- HanXRQChr03g0060791
- HanXRQChr10g0319261

MapMan bin: Nucleotide metabolism > pyrimidines > catabolism > cytidine deaminase
Identifier: 6.2.4.2
Parent bin: Nucleotide metabolism > pyrimidines > catabolism
